A KEGG organism pathway
Organism: Shewanella baltica OS195 (Prokaryotes > Bacteria > other Gammaproteobacteria > Shewanella)
The steps and any description are KEGG's general ones. This genome's genes are matched to them by orthology.

[Genes]
* Sbal195_1278: Ribonuclease III [K03685; EC 3.1.26.3]
* Sbal195_0778: Exonuclease RNase T and DNA polymerase III [K13288; EC 3.1.-.-]
* Sbal195_3900: Exonuclease RNase T and DNA polymerase III [K13288; EC 3.1.-.-]
* Sbal195_0707: protein of unknown function RIO1 [K07178; EC 2.7.11.1]

Name of this pathway: Ribosome biogenesis in eukaryotes - Shewanella baltica OS195
KEGG pathway sbn03008
Class: Genetic Information Processing > Translation
